Organism: Sinosuthora webbiana. Proteins placed by automatic annotation (unreviewed entries).

Sub-pathway: (N(omega)-L-arginino)succinate from L-aspartate and L-citrulline
Step 1 of 1: argininosuccinate synthase (EC 6.3.4.5). Genes: Ass1 (SINWEB_R10322, A0A7K4UHU7)
  L-citrulline + L-aspartate + ATP = 2-(N(omega)-L-arginino)succinate + AMP + diphosphate + H(+) [RHEA:10932]

Pathway: urea cycle (nitrogen metabolism) in Sinosuthora webbiana.
